# Pentose phosphate pathway - Tamlana sp. s12
KEGG pathway tay00030
Organism: Tamlana sp. s12 (Prokaryotes > Bacteria > Bacteroidota > Tamlana)
The steps and any description are KEGG's general ones. This genome's genes are matched to them by orthology.
Class: Metabolism > Carbohydrate metabolism

[Pentose phosphate pathway, non-oxidative phase, fructose-6P => ribose-5P (module M00007, complete in this genome)]
1) D-Fructose 6-phosphate + D-Glyceraldehyde 3-phosphate <=> D-Erythrose 4-phosphate + D-Xylulose 5-phosphate (R01067, EC 2.2.1.1). Catalysed by transketolase: JJL45_04785.
2) D-Erythrose 4-phosphate + D-Fructose 6-phosphate <=> Sedoheptulose 7-phosphate + D-Glyceraldehyde 3-phosphate. Sedoheptulose 7-phosphate + D-Glyceraldehyde 3-phosphate <=> D-Erythrose 4-phosphate + D-Fructose 6-phosphate (R08575, EC 2.2.1.2). Catalysed by transaldolase: fsa (JJL45_04790).
3) Sedoheptulose 7-phosphate + D-Glyceraldehyde 3-phosphate <=> D-Ribose 5-phosphate + D-Xylulose 5-phosphate (R01641, EC 2.2.1.1). Catalysed by transketolase: JJL45_04785.
4) D-Xylulose 5-phosphate <=> D-Ribulose 5-phosphate. D-Ribulose 5-phosphate <=> D-Xylulose 5-phosphate (R01529, EC 5.1.3.1). Catalysed by ribulose-phosphate 3-epimerase: JJL45_14860.
5) D-Ribulose 5-phosphate <=> D-Ribose 5-phosphate. D-Ribose 5-phosphate <=> D-Ribulose 5-phosphate (R01056, EC 5.3.1.6). Catalysed by ribose 5-phosphate isomerase B: JJL45_03025.

[Pentose phosphate pathway (Pentose phosphate cycle) (module M00004, partly present)]
1) beta-D-Glucose 6-phosphate => D-Glucono-1,5-lactone 6-phosphate. Reaction R02736 or R10907. No gene is listed for this step.
2) D-Glucono-1,5-lactone 6-phosphate => 6-Phospho-D-gluconate. D-Glucono-1,5-lactone 6-phosphate + H2O <=> 6-Phospho-D-gluconate (R02035, EC 3.1.1.31). Catalysed by 6-phosphogluconolactonase: JJL45_04430.
3) 6-Phospho-D-gluconate => D-Ribulose 5-phosphate. Reaction R01528 or R10221. No gene is listed for this step.
4) D-Ribulose 5-phosphate <=> D-Xylulose 5-phosphate. Reaction R01529 (JJL45_14860), as in step 4 of module M00007.
5) From the product of step 3: D-Ribulose 5-phosphate <=> D-Ribose 5-phosphate. Reaction R01056 (JJL45_03025), as in step 5 of module M00007.
6) D-Ribose 5-phosphate + D-Xylulose 5-phosphate <=> Sedoheptulose 7-phosphate + D-Glyceraldehyde 3-phosphate. Reaction R01641 (JJL45_04785), as in step 3 of module M00007.
7) Sedoheptulose 7-phosphate + D-Glyceraldehyde 3-phosphate <=> D-Erythrose 4-phosphate + D-Fructose 6-phosphate. Reaction R08575 (fsa), as in step 2 of module M00007.
8) D-Erythrose 4-phosphate + D-Xylulose 5-phosphate <=> D-Fructose 6-phosphate + D-Glyceraldehyde 3-phosphate. Reaction R01067 (JJL45_04785), as in step 1 of module M00007.
9) D-Fructose 6-phosphate <=> alpha-D-Glucose 6-phosphate. alpha-D-Glucose 6-phosphate <=> D-Fructose 6-phosphate (R13199, EC 5.3.1.9). Catalysed by glucose-6-phosphate isomerase: pgi (JJL45_01140).
10) alpha-D-Glucose 6-phosphate <=> beta-D-Glucose 6-phosphate (R02739, EC 5.3.1.9). Catalysed by glucose-6-phosphate isomerase: pgi.

[Formaldehyde assimilation, ribulose monophosphate pathway (module M00345, partly present)]
1) D-Ribulose 5-phosphate + Formaldehyde <=> D-arabino-Hex-3-ulose 6-phosphate. Reaction R05338. No gene is listed for this step.
2) D-arabino-Hex-3-ulose 6-phosphate <=> D-Fructose 6-phosphate. Reaction R05339. No gene is listed for this step.
3) D-Fructose 6-phosphate => D-Fructose 1,6-bisphosphate. ATP + D-Fructose 6-phosphate <=> ADP + D-Fructose 1,6-bisphosphate (R00756, EC 2.7.1.11). Catalysed by 6-phosphofructokinase 1: pfkA (JJL45_09980); ATP-dependent phosphofructokinase / diphosphate-dependent phosphofructokinase: JJL45_04390.
4) D-Fructose 1,6-bisphosphate <=> D-Glyceraldehyde 3-phosphate. D-Fructose 1,6-bisphosphate <=> Glycerone phosphate + D-Glyceraldehyde 3-phosphate (R01068, EC 4.1.2.13). Catalysed by fructose-bisphosphate aldolase, class II: fbaA (JJL45_14810).

[Further reactions]
  2-Dehydro-3-deoxy-6-phospho-D-gluconate <=> D-Glyceraldehyde 3-phosphate + Pyruvate (R05605, EC 4.1.2.14). Catalysed by 2-dehydro-3-deoxyphosphogluconate aldolase / (4S)-4-hydroxy-2-oxoglutarate aldolase: JJL45_04395, eda (JJL45_04685).
  D-Ribose 5-phosphate <=> 5-Phospho-alpha-D-ribose 1-diphosphate. ATP + D-Ribose 5-phosphate <=> AMP + 5-Phospho-alpha-D-ribose 1-diphosphate (R01049, EC 2.7.6.1). Catalysed by ribose-phosphate pyrophosphokinase: JJL45_01505.
  2-Dehydro-3-deoxy-D-gluconate => 2-Dehydro-3-deoxy-6-phospho-D-gluconate. ATP + 2-Dehydro-3-deoxy-D-gluconate <=> ADP + 2-Dehydro-3-deoxy-6-phospho-D-gluconate (R01541, EC 2.7.1.45). Catalysed by 2-dehydro-3-deoxygluconokinase: JJL45_04385, JJL45_04690, JJL45_06240, JJL45_15575.
  D-Glyceraldehyde 3-phosphate => 3-Phospho-D-glycerate. D-Glyceraldehyde 3-phosphate + NADP+ + H2O <=> 3-Phospho-D-glycerate + NADPH + H+ (R01058, EC 1.2.1.9). Catalysed by glyceraldehyde-3-phosphate dehydrogenase (NADP+): JJL45_00300.
  D-Fructose 6-phosphate <=> D-Fructose 1,6-bisphosphate. Diphosphate + D-Fructose 6-phosphate <=> Orthophosphate + D-Fructose 1,6-bisphosphate (R00764, EC 2.7.1.90). Catalysed by ATP-dependent phosphofructokinase / diphosphate-dependent phosphofructokinase: JJL45_04390.
  D-Fructose 1,6-bisphosphate => D-Fructose 6-phosphate. D-Fructose 1,6-bisphosphate + H2O <=> D-Fructose 6-phosphate + Orthophosphate (R00762, EC 3.1.3.11). Catalysed by fructose-1,6-bisphosphatase I: fbp (JJL45_01420).
  alpha-D-Glucose 6-phosphate <=> beta-D-Fructose 6-phosphate (R02740, EC 5.3.1.9). Catalysed by glucose-6-phosphate isomerase: pgi.
  D-Glucono-1,5-lactone => D-Gluconic acid. D-Glucono-1,5-lactone + H2O <=> D-Gluconic acid (R01519, EC 3.1.1.17). Catalysed by gluconolactonase: JJL45_07625.
  alpha-D-Ribose 1-phosphate <=> D-Ribose 5-phosphate (R01057, EC 5.4.2.2). Catalysed by phosphoglucomutase: JJL45_07840.
  2-Deoxy-D-ribose 5-phosphate <=> D-Glyceraldehyde 3-phosphate. 2-Deoxy-D-ribose 5-phosphate <=> D-Glyceraldehyde 3-phosphate + Acetaldehyde (R01066, EC 4.1.2.4). Catalysed by deoxyribose-phosphate aldolase: deoC (JJL45_08785), deoC (JJL45_08790).

[Modules complete in this genome]
  PRPP biosynthesis, ribose-5P => PRPP (M00005)
  Pentose phosphate pathway, non-oxidative phase, fructose-6P => ribose-5P (M00007)
  Galacturonate degradation, bacteria, galacturonate => pyruvate + glyceraldehyde-3P (M00631)
